Carbapenem biosynthesis - Geobacter metallireducens
KEGG pathway gme00332
Organism: Geobacter metallireducens (Prokaryotes > Bacteria > Thermodesulfobacteriota > Geobacter)
Derived from the reference map by orthology, which does not show that the pathway is active here.
Class: Metabolism > Biosynthesis of other secondary metabolites

Reactions
  L-Glutamate => L-Glutamyl 5-phosphate. ATP + L-Glutamate <=> ADP + L-Glutamyl 5-phosphate (R00239, EC 2.7.2.11). Catalysed by glutamate 5-kinase: proB (Gmet_3198).
  L-Glutamyl 5-phosphate => L-Glutamate 5-semialdehyde. L-Glutamate 5-semialdehyde + Orthophosphate + NADP+ <=> L-Glutamyl 5-phosphate + NADPH + H+ (R03313, EC 1.2.1.41). Catalysed by glutamate-5-semialdehyde dehydrogenase: proA (Gmet_3199).
